A KEGG organism pathway
Organism: Swingsia samuiensis (Prokaryotes > Bacteria > Alphaproteobacteria > Swingsia)
Projected from a reference pathway through KEGG orthologs, so not all of it need apply to this organism.

[Reaction sequence 1 (genes listed for only part of it)]
(1) Chorismate <=> 4-Hydroxybenzoate. Reaction R01302. No gene is listed for this step.
(2) 4-Hydroxybenzoate + all-trans-Polyprenyl diphosphate => 4-Hydroxy-3-polyprenylbenzoate. all-trans-Polyprenyl diphosphate + 4-Hydroxybenzoate <=> 4-Hydroxy-3-polyprenylbenzoate + Diphosphate (R05000, EC 2.5.1.39). Catalysed by 4-hydroxybenzoate polyprenyltransferase: ubiA (E3D00_08795).
(3) 4-Hydroxy-3-polyprenylbenzoate => 2-Polyprenylphenol. Reaction R04985. No gene is listed for this step.
(4) 2-Polyprenylphenol => 2-Polyprenyl-6-hydroxyphenol. Reaction R08768. No gene is listed for this step.
(5) 2-Polyprenyl-6-hydroxyphenol => 2-Polyprenyl-6-methoxyphenol. 2-Polyprenyl-6-hydroxyphenol + S-Adenosyl-L-methionine <=> 2-Polyprenyl-6-methoxyphenol + S-Adenosyl-L-homocysteine (R08769, EC 2.1.1.222). Catalysed by 2-polyprenyl-6-hydroxyphenyl methylase / 3-demethylubiquinone-9 3-methyltransferase: ubiG (E3D00_00205).
(6) 2-Polyprenyl-6-methoxyphenol => 2-Methoxy-6-all-trans-polyprenyl-1,4-benzoquinol. 2-Polyprenyl-6-methoxyphenol + Oxygen <=> 2-Methoxy-6-all-trans-polyprenyl-1,4-benzoquinol + H2O (R12658, EC 1.14.13.-). Catalysed by 2-octaprenyl-6-methoxyphenol hydroxylase: E3D00_05580.
(7) 2-Methoxy-6-all-trans-polyprenyl-1,4-benzoquinol => 5-Methoxy-2-methyl-3-(all-trans-polyprenyl)benzene-1,4-diol. S-Adenosyl-L-methionine + 2-Methoxy-6-all-trans-polyprenyl-1,4-benzoquinol <=> S-Adenosyl-L-homocysteine + 5-Methoxy-2-methyl-3-(all-trans-polyprenyl)benzene-1,4-diol (R09737, EC 2.1.1.201). Catalysed by demethylmenaquinone methyltransferase / 2-methoxy-6-polyprenyl-1,4-benzoquinol methylase: E3D00_10295.
(8) 5-Methoxy-2-methyl-3-(all-trans-polyprenyl)benzene-1,4-diol => 3-Demethylubiquinol. Reaction R12067. No gene is listed for this step.
(9) 3-Demethylubiquinol => Ubiquinol. S-Adenosyl-L-methionine + 3-Demethylubiquinol <=> S-Adenosyl-L-homocysteine + Ubiquinol (R12657, EC 2.1.1.64). Catalysed by 2-polyprenyl-6-hydroxyphenyl methylase / 3-demethylubiquinone-9 3-methyltransferase: ubiG.

[Further reactions]
Demethylmenaquinol => Menaquinol. Demethylmenaquinol + S-Adenosyl-L-methionine <=> Menaquinol + S-Adenosyl-L-homocysteine (R09736, EC 2.1.1.163). Catalysed by demethylmenaquinone methyltransferase / 2-methoxy-6-polyprenyl-1,4-benzoquinol methylase: E3D00_10295.
Phylloquinone => Phylloquinol. Phylloquinone + NADH + H+ <=> Phylloquinol + NAD+ (R03816, EC 1.6.5.2). Catalysed by NAD(P)H dehydrogenase (quinone): wrbA (E3D00_01210).
Menaquinone => Menaquinol. Menaquinone + H+ + NADH <=> Menaquinol + NAD+ (R02964, EC 1.6.5.2). Catalysed by NAD(P)H dehydrogenase (quinone): wrbA.
2-Polyprenyl-6-methoxyphenol + Oxygen <=> 2-Polyprenyl-6-methoxy-1,4-benzoquinone + H2O (R08773, EC 1.14.13.-). Catalysed by 2-octaprenyl-6-methoxyphenol hydroxylase: E3D00_05580.
2-Polyprenyl-6-methoxy-1,4-benzoquinone + S-Adenosyl-L-methionine <=> 2-Polyprenyl-3-methyl-6-methoxy-1,4-benzoquinone + S-Adenosyl-L-homocysteine (R08774). Catalysed by demethylmenaquinone methyltransferase / 2-methoxy-6-polyprenyl-1,4-benzoquinol methylase: E3D00_10295.

Name of this pathway: Ubiquinone and other terpenoid-quinone biosynthesis - Swingsia samuiensis
KEGG pathway ssam00130
Class: Metabolism > Metabolism of cofactors and vitamins
